Target: Skida1
Organism: Rattus norvegicus (translated from human by orthology)
Evidence: text mining, prediction, high-throughput screens or automatic expansion of pathway diagrams; not curated as such by hand
Identifier: F1LXY5

Text-mined or predicted regulation:
A6HC66 regulates transcription of Skida1 [HTRIdb, PAZAR, DoRothEA confidence D; PMID 19828020]
Transcription factors without a cited paper, each regulates transcription of Skida1: A0A8I6AE94, A0A8I6AMA1, A6I0N3, A6ILF7, Arid2, Atf2, B0BMU5, E2f6, Etv4, Mnt, Sox13, Sox6, Sp4, Tbp, Tcf7l2, Yy1, Zfx, Znf740 [ReMap, DoRothEA confidence D]; E2f4, Egr1 [PAZAR, ReMap, DoRothEA confidence B]; Ets1, Foxp1, Gata2, Hnf4a, Mitf, Prdm14, Tfap2c, Zfp263 [PAZAR, DoRothEA confidence D]; Myc [ENCODE-proximal]; Nr2c2 [HOCOMOCO, JASPAR, ReMap, DoRothEA confidence C]